# Nucleotide excision repair - Emergencia sp. JLR.KK010
KEGG pathway emj03420
Organism: Emergencia sp. JLR.KK010 (Prokaryotes > Bacteria > Clostridia > Emergencia)
Projected from a reference pathway through KEGG orthologs, so not all of it need apply to this organism.
Only part of this genome's gene assignments is listed here.
Class: Genetic Information Processing > Replication and repair

Nucleotide excision repair (NER) is a mechanism to recognize and repair bulky DNA damage caused by compounds, environmental carcinogens, and exposure to UV-light. In humans hereditary defects in the NER pathway are linked to at least three diseases: xeroderma pigmentosum (XP), Cockayne syndrome (CS), and trichothiodystrophy (TTD). The repair of damaged DNA involves at least 30 polypeptides within two different sub-pathways of NER known as transcription-coupled repair (TCR-NER) and global genome repair (GGR-NER). TCR refers to the expedited repair of lesions located in the actively transcribed strand of genes by RNA polymerase II (RNAP II). In GGR-NER the first step of damage recognition involves XPC-hHR23B complex together with XPE complex (in prokaryotes, uvrAB complex). The following steps of GGR-NER and TCR-NER are similar.

Genes
ligA (V1225_04860): DNA ligase (NAD+) [K01972; EC 6.5.1.2]
polA (V1225_09645): DNA polymerase I [K02335; EC 2.7.7.7]
uvrA (V1225_04940): excinuclease ABC subunit A [K03701]
uvrB (V1225_04935): excinuclease ABC subunit B [K03702]
uvrC (V1225_11705): excinuclease ABC subunit C [K03703]
mfd (V1225_08115): transcription-repair coupling factor (superfamily II helicase) [K03723; EC 5.6.2.4]
